# Taurine and hypotaurine metabolism - Nitrosopumilus ureiphilus
KEGG pathway nue00430
Organism: Nitrosopumilus ureiphilus (Prokaryotes > Archaea > Nitrososphaerota > Nitrosopumilus)
Genes are placed on KEGG's reference pathway by orthology. The organism may not use every step.
Class: Metabolism > Metabolism of other amino acids

[Reactions]
- L-Glutamate => 2-Oxoglutarate. L-Glutamate + NAD+ + H2O <=> 2-Oxoglutarate + Ammonia + NADH + H+ (R00243, EC 1.4.1.2). Catalysed by glutamate dehydrogenase: C5F50_09820.
- Taurine => 5-L-Glutamyl-taurine. (5-L-Glutamyl)-peptide + Taurine <=> Peptide + 5-L-Glutamyl-taurine (R01687, EC 2.3.2.2). Catalysed by gamma-glutamyltranspeptidase / glutathione hydrolase: ggt (C5F50_06785).
